D-Glutamine and D-glutamate metabolism in unclassified Dialister (metagenomic species pangenome msp_0926)
Subsystem of Gut microbiome atlas model msp_0926, a genome-scale metabolic model of unclassified Dialister (metagenomic species pangenome msp_0926). It holds 3 reactions.
The model file names no subsystems; reactions are grouped by the subsystem or pathway that their identifiers have in BiGG, VMH, KEGG or MetaCyc, so a group may be only a fragment of its pathway.

- L-Glutamate <=> D-Glutamate in the cytosol. L-Glutamate racemase (EC 5.1.1.3), no gene assigned.
- ATP + D-Glutamate + UDP-N-acetylmuramoyl-L-alanine => ADP + Phosphate + H+ + UDP-N-acetylmuramoyl-L-alanyl-D-glutamate in the cytosol. UDP-N-acetylmuramoyl-L-alanine:D-glutamate ligase(ADP-forming) (EC 6.3.2.9), no gene assigned.
- ATP + L-Alanine + UDP-MurNAc => ADP + Phosphate + H+ + UDP-N-acetylmuramoyl-L-alanine in the cytosol. UDP-N-acetylmuramate:L-alanine ligase (ADP-forming) (EC 6.3.2.8), no gene assigned.